Organism: Hymenobacter arizonensis. Proteins placed by automatic annotation (unreviewed entries).

Sub-pathway: glycine from L-threonine
Step 2 of 2: glycine C-acetyltransferase (EC 2.3.1.29). Genes: kbl (SAMN04515668_1432, A0A1I5WPT8)
  glycine + acetyl-CoA = (2S)-2-amino-3-oxobutanoate + CoA [RHEA:20736]

Pathway: L-threonine degradation via oxydo-reductase pathway (amino-acid degradation) in Hymenobacter arizonensis.
